A KEGG organism pathway
Organism: Riemerella columbina (Prokaryotes > Bacteria > Bacteroidota > Riemerella)
Derived from the reference map by orthology, which does not show that the pathway is active here.

[Interactions and regulation (reference wiring, genes placed by orthology)]
* Key: -> activation, -| inhibition, => induced expression, =| repressed expression, --- binding, -+- dissociation, ..> indirect effect, -/- lost interaction, ... state change.
* NYR17_04795 [MMAB] -> Cob(II)alamin (binding/association)
* Cobamide coenzyme -> scpA/NYR17_06485 [MUT]
* Cobamide coenzyme --- meaB
* meaB --- scpA/NYR17_06485 [MUT]

[Genes]
* NYR17_04795: cob(I)yrinic acid a,c-diamide adenosyltransferase [K00798; EC 2.5.1.17]
* meaB (NYR17_02985): methylmalonyl Co-A mutase-associated GTPase MeaB [K07588; EC 3.6.5.-]
* NYR17_06485: methylmalonyl-CoA mutase family protein [K01847; EC 5.4.99.2]
* scpA (NYR17_08040): methylmalonyl-CoA mutase [K01847; EC 5.4.99.2]

This pathway is Cobalamin transport and metabolism - Riemerella columbina.
KEGG pathway rcl04980
Class: Organismal Systems > Digestive system
